Carbohydrate metabolism > sucrose metabolism > biosynthesis > sucrose-phosphate synthase
Oryza sativa Japonica Group, MapMan bin assignment (MapMan store resource 541)

Identifier: 3.1.2.7
Parent bin: Carbohydrate metabolism > sucrose metabolism > biosynthesis

Genes assigned to this bin (5):
LOC4328527, LOC4341642, LOC4345220, LOC4324364, LOC4350151
